Organism: Homo sapiens

Predicted complexes listed under this subunit:
1. MGAT5B, [this subunit] [hu.MAP3]

Subunit: NTAN1